L-arginine degradation via ADI pathway in Marinilactibacillus piezotolerans

Class: Amino-acid degradation. Proteins placed by automatic annotation (unreviewed entries).

Sub-pathway: carbamoyl phosphate from L-arginine
Step 1 of 2: arginine deiminase (EC 3.5.3.6). Genes: arcA (SAMN04488569_100239, A0A1I3V4A0)
  L-arginine + H2O = L-citrulline + NH4(+) [RHEA:19597]
